Carbohydrates and related molecules in Acetohalobium arabaticum DSM 5501
Subsystem of EMBL GEMs Acetohalobium arabaticum DSM 5501, a genome-scale metabolic model of Acetohalobium arabaticum DSM 5501. It holds 3 reactions and 1 gene.
The model file names no subsystems; reactions are grouped by the subsystem or pathway that their identifiers have in BiGG, VMH, KEGG or MetaCyc, so a group may be only a fragment of its pathway.

1. FORAMD, EC 3.5.1.49
   H2O + Formamide → Formate + Ammonium  (cytosol)

2. Glyoxalate carboligase, EC 4.1.1.47
   2 Glyoxylate + H+ → CO2 + 2 Hydroxy 3 oxopropanoate  (cytosol)
   Genes: WP_013278275.1

3. 2 hydroxy 3 oxopropionate reductase  NAD, EC 1.1.1, 1.1.1.60
   (R)-Glycerate + NAD+ ⇌ H+ + NADH + 2 Hydroxy 3 oxopropanoate  (cytosol)